Organism: Natronobeatus ordinarius WLHSJ27, genome GCF_024362485.1 (Euryarchaeota); 11 of 12 orthologous groups of one pathway present.

- ModA, ABC-type molybdate transport system, periplasmic component (COG0725): NMQ09_RS14050 (WP_255191206.1, 317 aa)
- ModC, ABC-type molybdate transport system, ATPase component (COG4148): NMQ09_RS08725 (WP_255194203.1, 233 aa)
- MoaA, GTP 3',8-cyclase MoaA (COG2896; EC 4.1.99.22): NMQ09_RS12365 (WP_255190886.1, 319 aa)
- MoaC, Molybdenum cofactor biosynthesis enzyme MoaC (COG0315; EC 4.6.1.17): NMQ09_RS03975 (WP_255193148.1, 183 aa)
- MoaE, Molybdopterin synthase catalytic subunit MoaE (COG0314; EC 2.8.1.12): NMQ09_RS04475 (WP_255193242.1, 277 aa)
- MoaD, Molybdopterin synthase sulfur carrier subunit MoaD (COG1977; EC 2.8.1.12): NMQ09_RS00395 (WP_255192486.1, 92 aa), NMQ09_RS03650 (WP_255193090.1, 94 aa), NMQ09_RS07820 (WP_255194033.1, 85 aa), NMQ09_RS12450 (WP_255194591.1, 119 aa)
- MobA, Molybdopterin-guanine dinucleotide biosynthesis protein A (COG0746; EC 2.7.7.77): NMQ09_RS03705 (WP_255193100.1, 215 aa), NMQ09_RS17430 (WP_255191850.1, 205 aa)
- MobB, Molybdopterin-guanine dinucleotide biosynthesis adapter protein (COG1763): NMQ09_RS14055 (WP_255191207.1, 182 aa)
- ThiF, Molybdopterin biosynthesis adenylyltransferase (COG0476; EC 2.7.7.80): NMQ09_RS04635 (WP_255193274.1, 274 aa), NMQ09_RS11170 (WP_255190660.1, 269 aa)
- MoeA, Molybdopterin Mo-transferase (COG0303; EC 2.10.1.1): NMQ09_RS00715 (WP_255192550.1, 624 aa), NMQ09_RS00735 (WP_255192554.1, 412 aa), NMQ09_RS09905 (WP_255194421.1, 409 aa)
- MoaB, Molybdopterin adenylyltransferase MoaB/MogA (COG0521; EC 2.7.7.75): NMQ09_RS00610 (WP_255192529.1, 172 aa), NMQ09_RS03320 (WP_255193029.1, 196 aa)
Not found in this genome: ModB (COG4149)

Pathway or system: Molybdopterin biosynthesis.
